MapMan bin: Phytohormone action > salicylic acid > biosynthesis
Species: Physcomitrium patens
Database: MapMan bin assignment (PLAZA 5.0)
Identifier: 11.8.1
Parent bin: Phytohormone action > salicylic acid
Child terms with annotated genes: Phytohormone action > salicylic acid > biosynthesis > isochorismate synthase (1)

Phytohormone action > salicylic acid > biosynthesis > isochorismate synthase (1):
LOC112287061
